Organism: Beutenbergia cavernae DSM 12333. Proteins placed by automatic annotation (unreviewed entries).

Sub-pathway: 2-oxobutanoate from pyruvate
Step 1 of 3: (R)-citramalate synthase (EC 2.3.3.21). Genes: Bcav_1422 (C5C2J4)
  pyruvate + acetyl-CoA + H2O = (3R)-citramalate + CoA + H(+) [RHEA:19045]

Sub-pathway: L-isoleucine from 2-oxobutanoate
Step 1 of 4: acetolactate synthase (EC 2.2.1.6). Genes: Bcav_1408 (C5C2I0), Bcav_1409 (C5C2I1)
  2 pyruvate + H(+) = (2S)-2-acetolactate + CO2 [RHEA:25249]
Step 3 of 4: dihydroxy-acid dehydratase (EC 4.2.1.9). Genes: ilvD (Bcav_1404, C5C2H6)
  (2R)-2,3-dihydroxy-3-methylbutanoate = 3-methyl-2-oxobutanoate + H2O [RHEA:24809]
  (2R,3R)-2,3-dihydroxy-3-methylpentanoate = (S)-3-methyl-2-oxopentanoate + H2O [RHEA:27694]
Step 3 of 4: dihydroxy-acid dehydratase (EC 4.2.1.9). Genes: ilvD (Bcav_1406, C5C2H8)
  (2R,3R)-2,3-dihydroxy-3-methylpentanoate = (S)-3-methyl-2-oxopentanoate + H2O [RHEA:27694]
  (2R)-2,3-dihydroxy-3-methylbutanoate = 3-methyl-2-oxobutanoate + H2O [RHEA:24809]
Step 4 of 4: branched-chain-amino-acid transaminase (EC 2.6.1.42). Genes: Bcav_1418 (C5C2J0)
  L-leucine + 2-oxoglutarate = 4-methyl-2-oxopentanoate + L-glutamate [RHEA:18321]
  L-isoleucine + 2-oxoglutarate = (S)-3-methyl-2-oxopentanoate + L-glutamate [RHEA:24801]
  L-valine + 2-oxoglutarate = 3-methyl-2-oxobutanoate + L-glutamate [RHEA:24813]

Pathway: L-isoleucine biosynthesis (amino-acid biosynthesis) in Beutenbergia cavernae DSM 12333.
